A KEGG organism pathway
Organism: Candidatus Andeanibacterium colombiense (Prokaryotes > Bacteria > Alphaproteobacteria > Andeanibacterium)
Genes are placed on KEGG's reference pathway by orthology. The organism may not use every step.

Genes
* P0Y56_16750: serine acetyltransferase [K00640; EC 2.3.1.30]

The pathway described above: Exopolysaccharide biosynthesis - Candidatus Andeanibacterium colombiense
KEGG pathway acob00543
Class: Metabolism > Glycan biosynthesis and metabolism
